MapMan bin: RNA processing > organelle machinery > pre-mRNA splicing > plastidial RNA splicing > group-II intron splicing > splicing factor (THA8)
Species: Oryza sativa ssp. indica
Database: MapMan bin assignment (PLAZA 5.0)
Identifier: 16.11.4.1.1.7
Parent bin: RNA processing > organelle machinery > pre-mRNA splicing > plastidial RNA splicing > group-II intron splicing

Genes assigned to this bin (1):
- OsR498G0714535600.01
